B3galt1
Organism: Mus musculus (translated from human by orthology)
Evidence: text mining, prediction, high-throughput screens or automatic expansion of pathway diagrams; not curated as such by hand
Identifier: O54904
Protein name: Beta-1,3-galactosyltransferase 1

Text-mined or predicted regulation:
- Transcription factors without a cited paper, each regulates transcription of B3galt1: Cebpa, Ctcf, Gata3, Prdm14, Tfap2c [PAZAR, DoRothEA confidence D]; Ep300, Foxa2, Tcf4 [ENCODE-proximal]; Foxa1, Hnf4a [ENCODE-proximal, PAZAR, DoRothEA confidence D]